Chorismate biosynthesis in Paraburkholderia pallida

Class: Metabolic intermediate biosynthesis. Proteins placed by automatic annotation (unreviewed entries).

Sub-pathway: chorismate from D-erythrose 4-phosphate and phosphoenolpyruvate
Step 1 of 7: 3-deoxy-7-phosphoheptulonate synthase (EC 2.5.1.54). Genes: aroG (E1956_00335, A0A4P7CJH4), E1956_17615 (A0A4P7CYC7)
  D-erythrose 4-phosphate + phosphoenolpyruvate + H2O = 7-phospho-2-dehydro-3-deoxy-D-arabino-heptonate + phosphate [RHEA:14717]
Step 2 of 7: 3-dehydroquinate synthase (EC 4.2.3.4). Genes: aroB (E1956_04540, A0A4P7CQP1)
  7-phospho-2-dehydro-3-deoxy-D-arabino-heptonate = 3-dehydroquinate + phosphate [RHEA:21968]
Step 3 of 7: 3-dehydroquinate dehydratase (EC 4.2.1.10). Genes: aroQ (E1956_05350, A0A4P7CQ29), aroQ (E1956_39100, A0A4V1B0L3)
  3-dehydroquinate = 3-dehydroshikimate + H2O [RHEA:21096]
Step 4 of 7: shikimate dehydrogenase (NADP(+)) (EC 1.1.1.25). Genes: aroE (E1956_39095, A0A4P7D8Z7), aroE (E1956_05380, A0A4V1AYR2), aroE (E1956_36625, A0A4V1B0S6)
  shikimate + NADP(+) = 3-dehydroshikimate + NADPH + H(+) [RHEA:17737]
Step 5 of 7: shikimate kinase (EC 2.7.1.71). Genes: aroK (E1956_04535, A0A4P7CLB1), aroK (E1956_16975, A0A4V1AZW2)
  shikimate + ATP = 3-phosphoshikimate + ADP + H(+) [RHEA:13121]
Step 6 of 7: 3-phosphoshikimate 1-carboxyvinyltransferase (EC 2.5.1.19). Genes: aroA (E1956_07405, A0A4P7CMQ4)
  3-phosphoshikimate + phosphoenolpyruvate = 5-O-(1-carboxyvinyl)-3-phosphoshikimate + phosphate [RHEA:21256]
Step 7 of 7: chorismate synthase (EC 4.2.3.5). Genes: aroC (E1956_12750, A0A4P7CQ33)
  5-O-(1-carboxyvinyl)-3-phosphoshikimate = chorismate + phosphate [RHEA:21020]
